Organism: Blastomyces percursus. Proteins placed by automatic annotation (unreviewed entries).

Member: molybdopterin-synthase adenylyltransferase (EC 2.7.7.80); molybdopterin synthase sulfurtransferase (EC 2.8.1.11). Genes: uba4 (ACJ73_07491, A0A1J9QZB9)
  [molybdopterin-synthase sulfur-carrier protein]-C-terminal Gly-Gly + ATP + H(+) = [molybdopterin-synthase sulfur-carrier protein]-C-terminal Gly-Gly-AMP + diphosphate [RHEA:43616]
  [molybdopterin-synthase sulfur-carrier protein]-C-terminal Gly-Gly-AMP + S-sulfanyl-L-cysteinyl-[cysteine desulfurase] + AH2 = [molybdopterin-synthase sulfur-carrier protein]-C-terminal-Gly-aminoethanethioate + L-cysteinyl-[cysteine desulfurase] + A + AMP + 2 H(+) [RHEA:48612]
Member: tRNA carboxymethyluridine synthase (EC 2.3.1.311). Genes: ACJ73_06561 (A0A1J9Q0Q3)
  uridine(34) in tRNA + acetyl-CoA + S-adenosyl-L-methionine + H2O = 5-(carboxymethyl)uridine(34) in tRNA + 5'-deoxyadenosine + L-methionine + CoA + 2 H(+) [RHEA:61020]
Other members. Genes: NCS6 (ACJ73_04207, A0A1J9Q6R2), ACJ73_04366 (A0A1J9Q874), NCS2 (ACJ73_02683, A0A1J9QBX7), URM1 (ACJ73_01938, A0A1J9QDS2), ACJ73_01939 (A0A1J9QEY8), ACJ73_08779 (A0A1J9QP84), ACJ73_04432 (A0A1J9R6R9), ACJ73_02772 (A0A1J9RBG0)

Pathway: 5-methoxycarbonylmethyl-2-thiouridine-tRNA biosynthesis (trna modification) in Blastomyces percursus.
